Pathway: Steroid degradation - Thermoleophilum album
KEGG pathway talu00984
Organism: Thermoleophilum album (Prokaryotes > Bacteria > Actinomycetota > Thermoleophilum)
The steps and any description are KEGG's general ones. This genome's genes are matched to them by orthology.
Class: Metabolism > Xenobiotics biodegradation and metabolism

[Reactions]
* Cholesterol => Cholest-4-en-3-one. Cholesterol + Oxygen <=> Cholest-4-en-3-one + Hydrogen peroxide (R01459, EC 1.1.3.6). Catalysed by cholesterol oxidase: JDY09_06595.
* 3-[(3aS,4S,5R,7aS)-5-Hydroxy-7a-methyl-1-oxooctahydro-1H-inden-4-yl]-3-oxopropanoyl-CoA => Acetyl-CoA + (3aS,4S,5R,7aS)-5-Hydroxy-7a-methyl-1-oxooctahydro-1H-indene-4-carboxyl-CoA. 3-[(3aS,4S,5R,7aS)-5-Hydroxy-7a-methyl-1-oxooctahydro-1H-inden-4-yl]-3-oxopropanoyl-CoA + CoA <=> (3aS,4S,5R,7aS)-5-Hydroxy-7a-methyl-1-oxooctahydro-1H-indene-4-carboxyl-CoA + Acetyl-CoA (R13479, EC 2.3.1.16). Catalysed by acetyl-CoA acyltransferase: JDY09_07635.
* 9-Carboxy-6-methyl-3,7-dioxononanoyl-CoA => Acetyl-CoA + 7-Carboxy-4-methyl-5-oxoheptanoyl-CoA. 9-Carboxy-6-methyl-3,7-dioxononanoyl-CoA + CoA <=> 7-Carboxy-4-methyl-5-oxoheptanoyl-CoA + Acetyl-CoA (R13483, EC 2.3.1.16). Catalysed by acetyl-CoA acyltransferase: JDY09_07635.
* (25R)-3-Oxocholest-4-en-26-oyl-CoA <=> (25S)-3-Oxocholest-4-en-26-oyl-CoA (R13462, EC 5.1.99.4). Catalysed by alpha-methylacyl-CoA racemase: JDY09_08360.
* 3,24-Dioxocholest-4-en-26-oyl-CoA => Propanoyl-CoA + 3-Oxochol-4-en-24-oyl-CoA. 3,24-Dioxocholest-4-en-26-oyl-CoA + CoA <=> 3-Oxochol-4-en-24-oyl-CoA + Propanoyl-CoA (R13467, EC 2.3.1.16). Catalysed by acetyl-CoA acyltransferase: JDY09_07635.
* 3,22-Dioxochol-4-en-24-oyl-CoA => Acetyl-CoA + 3-Oxopregnene-20-carboxyl-CoA. 3,22-Dioxochol-4-en-24-oyl-CoA + CoA <=> 3-Oxopregnene-20-carboxyl-CoA + Acetyl-CoA (R13471, EC 2.3.1.16). Catalysed by acetyl-CoA acyltransferase: JDY09_07635.
